Phosphatidylinositol phosphate biosynthesis in Streptomonospora alba

Class: Phospholipid metabolism. Proteins placed by automatic annotation (unreviewed entries).

Member. Genes: LP52_19315 (A0A0C2FDX8)
  1,2-di-(9Z-octadecenoyl)-sn-glycero-3-cytidine-5'-diphosphate + 1D-myo-inositol 3-phosphate = 1,2-di-(9Z-octadecenoyl)-sn-glycero-3-phospho-(1D-myo-inositol-3-phosphate) + CMP + H(+) [RHEA:61216]
  a CDP-1,2-diacyl-sn-glycerol + 1D-myo-inositol 3-phosphate = a 1,2-diacyl-sn-glycero-3-phospho-(1D-myo-inositol-3-phosphate) + CMP + H(+) [RHEA:60504]
